KDO(2)-lipid A biosynthesis in Simplicispira hankyongi

Class: Glycolipid biosynthesis. Proteins placed by automatic annotation (unreviewed entries).

Other members. Genes: acpP (D3F03_05885, A0A398C9W6)
